AGORA2 Bifidobacterium boum DSM 20432: Vitamin B2 metabolism
Organism: Bifidobacterium boum DSM 20432
3 reactions and 3 genes.

1. GTP diphosphokinase, EC 2.7.6.5
   ATP + GTP => AMP + Guanosine 3-diphosphate 5-triphosphate + H+  (cytosol)
   Genes: g.239935.CDS.494 or g.239935.CDS.431

2. Riboflavin Kinase, EC 2.7.1.26
   ATP + Riboflavin => ADP + FMN + H+  (cytosol)
   Genes: g.239935.CDS.1561 and g.239935.CDS.1561

3. FMN Adenylyltransferase, EC 2.7.7.2
   ATP + FMN + H+ => FAD + Diphosphate  (cytosol)
   Genes: g.239935.CDS.1561 and g.239935.CDS.1561

Genes: g.239935.CDS.1561, g.239935.CDS.494, g.239935.CDS.431